A KEGG organism pathway
Organism: Thermoanaerobacter pseudethanolicus (Prokaryotes > Bacteria > Clostridia > Thermoanaerobacter)
Genes are placed on KEGG's reference pathway by orthology. The organism may not use every step.

## Interactions and regulation (reference wiring, genes placed by orthology)
* Key: -> activation, -| inhibition, => induced expression, =| repressed expression, --- binding, -+- dissociation, ..> indirect effect, -/- lost interaction, ... state change.
* Orthophosphate is linked to the complex of Teth39_0830 [pstB] + Teth39_0829 [pstA] + Teth39_0828 [pstC] + Teth39_0827 [pstS] (relation type not given)
* Tungstate is linked to the complex of Teth39_0857 [tupC] + Teth39_0856 [tupB] + Teth39_0855 [tupA] (relation type not given)
* L-Arginine/L-Lysine/L-Histidine is linked to the complex of Teth39_1765 [artP] + Teth39_1764 [artQ] + Teth39_1763 [artR] (relation type not given)
* Maltose/Maltodextrin is linked to Teth39_0561 [msmX] (relation type not given)
* Galactose oligosaccharide/Cyclomaltodextrin/Maltodextrin is linked to the complex of Teth39_0561 [msmX] + Teth39_0671 [ganQ] + Teth39_0670 [ganP] + Teth39_0669 [cycB] (relation type not given)
* Melibiose/Raffinose/Isomaltotriose is linked to the complex of Teth39_0561 [msmX] + Teth39_0609 [msmG] + Teth39_0608 [msmF] + Teth39_0607 [msmE] (relation type not given)
* Mannitol/D-Sorbitol is linked to Teth39_0561 [msmX] (relation type not given)
* D-Methionine is linked to the complex of Teth39_1332 [metN] + Teth39_1333 [metI] + Teth39_1334 [metQ] (relation type not given)
* Sucrose/Maltose/alpha,alpha-Trehalose is linked to Teth39_0561 [msmX] (relation type not given)
* Oligopeptide is linked to the complex of Teth39_1685 [oppF] + Teth39_1686 [oppD] + Teth39_1687 [oppC] + Teth39_1688 [oppB] + Teth39_1689 [oppA] (relation type not given)
* alpha,alpha-Trehalose is linked to the complex of Teth39_1514 [treU] + Teth39_1515 [treT] + Teth39_1513 [treS] (relation type not given)
* Cellobiose is linked to the complex of Teth39_0561 [msmX] + Teth39_2056 [cebG] + Teth39_2057 [cebF] + Teth39_2058 [cebE] (relation type not given)
* alpha-1,5-L-Arabinobiose/alpha-1,5-L-Arabinotriose/alpha-1,5-L-Arabinotetraose is linked to Teth39_0561 [msmX] (relation type not given)
* Chitobiose is linked to Teth39_0561 [msmX] (relation type not given)
* D-Glucose/D-Mannose is linked to Teth39_0561 [msmX] (relation type not given)
* Adenosine/Inosine/Uridine is linked to the complex of Teth39_1833 [bmpA] + Teth39_1830 [nupC] + Teth39_1832 [nupA] + Teth39_1831 [nupB] (relation type not given)
* Zinc cation is linked to the complex of Teth39_1925 [znuC] + Teth39_1926 [znuB] + Teth39_1924 [znuA] (relation type not given)
* AI-2/D-Ribose/D-Xylose is linked to the complex of Teth39_2040 [rbsA] + Teth39_2039 [rbsC] + Teth39_2038 [rbsB] (relation type not given)
* Cobalt ion is linked to the complex of Teth39_1884 [cbiQ]/Teth39_2022 [cbiQ] + Teth39_1886 [cbiM]/Teth39_2020 [cbiM] + Teth39_1883 [cbiO]/Teth39_2023 [cbiO] + Teth39_1885 [cbiN]/Teth39_2021 [cbiN] (relation type not given)
* Nickel is linked to the complex of Teth39_1884 [cbiQ]/Teth39_2022 [cbiQ] + Teth39_1886 [cbiM]/Teth39_2020 [cbiM] + Teth39_1883 [cbiO]/Teth39_2023 [cbiO] (relation type not given)
* Biotin is linked to Teth39_1532 [bioY] (relation type not given)
* Biotin is linked to the complex of Teth39_0406 [ecfT]/Teth39_0881 [ecfT] + Teth39_0404 [ecfA1] + Teth39_1532 [bioY] + Teth39_0405 [ecfA2] (relation type not given)

## Genes
* Teth39_0855: extracellular solute-binding protein, family 1 [K05772]
* Teth39_0856: binding-protein-dependent transport systems inner membrane component [K05773]
* Teth39_0857: ABC transporter related [K06857; EC 7.3.2.6]
* Teth39_0561: ABC transporter related [K10112; EC 7.5.2.-]
* Teth39_0669: extracellular solute-binding protein, family 1 [K15770]
* Teth39_0670: binding-protein-dependent transport systems inner membrane component [K15771]
* Teth39_0671: binding-protein-dependent transport systems inner membrane component [K15772]
* Teth39_0607: extracellular solute-binding protein, family 1 [K10117]
* Teth39_0608: binding-protein-dependent transport systems inner membrane component [K10118]
* Teth39_0609: binding-protein-dependent transport systems inner membrane component [K10119]
* Teth39_1513: extracellular solute-binding protein, family 1 [K17311]
* Teth39_1515: binding-protein-dependent transport systems inner membrane component [K17312]
* Teth39_1514: binding-protein-dependent transport systems inner membrane component [K17313]
* Teth39_2058: extracellular solute-binding protein, family 1 [K10240]
* Teth39_2057: binding-protein-dependent transport systems inner membrane component [K10241]
* Teth39_2056: binding-protein-dependent transport systems inner membrane component [K10242]
* Teth39_1833: basic membrane lipoprotein [K07335]
* Teth39_1831: inner-membrane translocator [K23535]
* Teth39_1830: inner-membrane translocator [K23536]
* Teth39_1832: ABC transporter related [K23537]
* Teth39_2038: Monosaccharide-transporting ATPase [K10439]
* Teth39_2039: Monosaccharide-transporting ATPase [K10440]
* Teth39_2040: ABC transporter related [K10441; EC 7.5.2.7]
* Teth39_2041: RbsD or FucU transport [K06726; EC 5.4.99.62]
* Teth39_0827: phosphate binding protein [K02040]
* Teth39_0828: phosphate ABC transporter, inner membrane subunit PstC [K02037]
* Teth39_0829: phosphate ABC transporter, inner membrane subunit PstA [K02038]
* Teth39_0830: phosphate ABC transporter, ATPase subunit [K02036; EC 7.3.2.1]
* Teth39_1765: extracellular solute-binding protein, family 3 [K23059]
* Teth39_1764: polar amino acid ABC transporter, inner membrane subunit [K17077]
* Teth39_1763: ABC transporter related [K23060; EC 7.4.2.1]
* Teth39_1334: lipoprotein, YaeC family [K02073]
* Teth39_1333: binding-protein-dependent transport systems inner membrane component [K02072]
* Teth39_1332: ABC transporter related [K02071]
* Teth39_1689: extracellular solute-binding protein, family 5 [K15580]
* Teth39_1688: binding-protein-dependent transport systems inner membrane component [K15581]
* Teth39_1687: binding-protein-dependent transport systems inner membrane component [K15582]
* Teth39_1686: oligopeptide/dipeptide ABC transporter, ATPase subunit [K15583]
* Teth39_1685: oligopeptide/dipeptide ABC transporter, ATPase subunit [K10823]
* Teth39_1924: periplasmic solute binding protein [K09815]
* Teth39_1926: ABC-3 protein [K09816]
* Teth39_1925: ABC transporter related [K09817; EC 7.2.2.20]
* Teth39_1885: cobalt transport protein [K02009]
* Teth39_2021: hypothetical protein [K02009]
* Teth39_1886: cobalamin biosynthesis protein CbiM [K02007]
* Teth39_2020: cobalamin (vitamin B12) biosynthesis CbiM protein [K02007]
* Teth39_1884: cobalt ABC transporter, inner membrane subunit CbiQ [K02008]
* Teth39_2022: cobalt ABC transporter, inner membrane subunit CbiQ [K02008]
* Teth39_1883: cobalt ABC transporter, ATPase subunit [K02006]
* Teth39_2023: ABC transporter related [K02006]
* Teth39_1532: BioY protein [K03523]
* Teth39_0406: cobalt transport protein [K16785]
* Teth39_0881: cobalt transport protein [K16785]
* Teth39_0404: ABC transporter related [K16786; EC 7.-.-.-]
* Teth39_0405: ABC transporter related [K16787; EC 7.-.-.-]
* Teth39_0564: protein of unknown function DUF214 [K09811]
* Teth39_0563: cell division ATP-binding protein FtsE [K09812]
* Teth39_1498: ABC transporter related [K18889]
* Teth39_1499: ABC transporter related [K18890]
* Teth39_0210: ABC transporter related [K18887]
* Teth39_0211: ABC transporter related [K18888]
* Teth39_1384: ABC transporter related [K18231]

Name of this pathway: ABC transporters - Thermoanaerobacter pseudethanolicus
KEGG pathway tpd02010
Class: Environmental Information Processing > Membrane transport
